A KEGG organism pathway
Organism: Rhinopithecus bieti (black snub-nosed monkey) (Eukaryotes > Animals > Mammals > Primates)
Genes are placed on KEGG's reference pathway by orthology. The organism may not use every step.

Interactions and regulation (reference wiring, genes placed by orthology)
  The complex of EEA1 + RAB5A/RAB5B/RAB5C binds PIK3C3.
  The complex of DYNC1H1 group (DYNC1H1, DYNC2H1, DYNC1I1, DYNC1I2, DYNC1LI2, DYNC1LI1) + RAB7A/RAB7B + RILP binds the complex of TUBAL3 group (TUBAL3, TUBA8, 108518420 [TUBA], 108525461 [TUBA], 108525726 [TUBA]) + TUBB6 group (TUBB6, TUBB, TUBB3, TUBB4A, TUBB1, TUBB4B, 108520633 [TUBB], 108524752 [TUBB], 108532059 [TUBB]).
  TUBAL3 group binds TUBB6 group.

Genes
  PIK3C3 (108537659): phosphatidylinositol 3-kinase catalytic subunit type 3 [K00914; EC 2.7.1.137]
  PIKFYVE (108540354): LOW QUALITY PROTEIN: 1-phosphatidylinositol 3-phosphate 5-kinase [K00921; EC 2.7.1.150]
  PIK3CA (108532960): LOW QUALITY PROTEIN: phosphatidylinositol 4,5-bisphosphate 3-kinase catalytic subunit alpha isoform [K00922; EC 2.7.1.153]
  PIK3CD (108539355): phosphatidylinositol 4,5-bisphosphate 3-kinase catalytic subunit delta isoform isoform X1 [K00922; EC 2.7.1.153]
  PIK3CB (108544591): LOW QUALITY PROTEIN: phosphatidylinositol 4,5-bisphosphate 3-kinase catalytic subunit beta isoform [K00922; EC 2.7.1.153]
  ALPP (108538250): alkaline phosphatase, placental type [K01077; EC 3.1.3.1]
  ALPI (108538251): intestinal-type alkaline phosphatase [K01077; EC 3.1.3.1]
  ALPL (108538443): alkaline phosphatase, tissue-nonspecific isozyme isoform X1 [K01077; EC 3.1.3.1]
  CTSG (108529494): cathepsin G [K01319; EC 3.4.21.20]
  ELANE (108537896): neutrophil elastase [K01327; EC 3.4.21.37]
  PRTN3 (108537880): LOW QUALITY PROTEIN: myeloblastin [K01350; EC 3.4.21.76]
  CTSB (108536689): cathepsin B isoform X1 [K01363; EC 3.4.22.1]
  108521151: LOW QUALITY PROTEIN: putative inactive cathepsin L-like protein CTSL3P [K01365; EC 3.4.22.15]
  CTSL (108521156): cathepsin L1 [K01365; EC 3.4.22.15]
  108543421: cathepsin L1-like [K01365; EC 3.4.22.15]
  CTSS (108533262): cathepsin S [K01368; EC 3.4.22.27]
  CTSK (108533261): cathepsin K [K01371; EC 3.4.22.38]
  CTSD (108531312): cathepsin D [K01379; EC 3.4.23.5]
  MMP8 (108514067): neutrophil collagenase [K01402; EC 3.4.24.34]
  MMP9 (108533326): matrix metalloproteinase-9 [K01403; EC 3.4.24.35]
  DNM1 (108512814): dynamin-1 isoform X1 [K01528; EC 3.6.5.5]
  DNM3 (108526256): dynamin-3 isoform X1 [K01528; EC 3.6.5.5]
  ATP6V1H (108517399): V-type proton ATPase subunit H isoform X1 [K02144]
  ATP6V1A (108519506): V-type proton ATPase catalytic subunit A [K02145; EC 7.1.2.2]
  ATP6V0D1 (108515413): V-type proton ATPase subunit d 1 isoform X1 [K02146]
  ATP6V0D2 (108523206): V-type proton ATPase subunit d 2 [K02146]
  ATP6V1B1 (108524578): V-type proton ATPase subunit B, kidney isoform [K02147]
  ATP6V1B2 (108532586): V-type proton ATPase subunit B, brain isoform [K02147]
  ATP6V1C2 (108516428): LOW QUALITY PROTEIN: V-type proton ATPase subunit C 2 [K02148]
  ATP6V1C1 (108520205): V-type proton ATPase subunit C 1 [K02148]
  ATP6V1D (108533713): LOW QUALITY PROTEIN: V-type proton ATPase subunit D [K02149]
  ATP6V1E2 (108522482): V-type proton ATPase subunit E 2 [K02150]
  ATP6V1E1 (108541724): V-type proton ATPase subunit E 1 [K02150]
  ATP6V1F (108544856): V-type proton ATPase subunit F [K02151]
  ATP6V1G2 (108520257): V-type proton ATPase subunit G 2 [K02152]
  ATP6V1G1 (108532139): V-type proton ATPase subunit G 1 [K02152]
  ATP6V1G3 (108545108): V-type proton ATPase subunit G 3 isoform X1 [K02152]
  ATP6V0E1 (108520009): V-type proton ATPase subunit e 1 [K02153]
  ATP6V0E2 (108539248): V-type proton ATPase subunit e 2 [K02153]
  ATP6V0A1 (108518317): V-type proton ATPase 116 kDa subunit a [K02154]
  TCIRG1 (108518675): V-type proton ATPase 116 kDa subunit a isoform X1 [K02154]
  ATP6V0A4 (108534827): V-type proton ATPase 116 kDa subunit a isoform X1 [K02154]
  ATP6V0A2 (108540639): V-type proton ATPase 116 kDa subunit a [K02154]
  ATP6V0C (108519445): V-type proton ATPase 16 kDa proteolipid subunit [K02155]
  108524797: V-type H+-transporting ATPase 16kDa proteolipid subunit [K02155]
  108533491: V-type H+-transporting ATPase 16kDa proteolipid subunit [K02155]
  PIK3R2 (108534276): phosphatidylinositol 3-kinase regulatory subunit beta [K02649]
  PIK3R3 (108535636): phosphatidylinositol 3-kinase regulatory subunit gamma isoform X1 [K02649]
  PIK3R1 (108541175): phosphatidylinositol 3-kinase regulatory subunit alpha isoform X1 [K02649]
  ATP6V0B (108535688): V-type proton ATPase 21 kDa proteolipid subunit isoform X1 [K03661]
  ATP6AP1 (108518773): V-type proton ATPase subunit S1 [K03662]
  C3 (108534593): complement C3 [K03990]
  108518082: mannose-binding lectin [K03991]
  108518088: mannose-binding lectin [K03991]
  MBL2 (108543148): mannose-binding protein C [K03991]
  108530296: complement receptor type 1-like [K04011]
  CR1 (108539534): complement receptor type 1 [K04011]
  108539535: complement component receptor 1-like protein [K04011]
  CD14 (108530826): monocyte differentiation antigen CD14 [K04391]
  108515883: ras-related C3 botulinum toxin substrate 1-like isoform X1 [K04392]
  RAC1 (108523982): ras-related C3 botulinum toxin substrate 1 [K04392]
  DCTN1 (108520672): dynactin subunit 1 isoform X1 [K04648]
  COMP (108515625): cartilage oligomeric matrix protein [K04659]
  THBS3 (108526834): thrombospondin-3 isoform X1 [K04659]
  THBS4 (108528909): thrombospondin-4 [K04659]
  THBS2 (108542407): thrombospondin-2 [K04659]
  CFTR (108526537): cystic fibrosis transmembrane conductance regulator isoform X1 [K05031; EC 5.6.1.6]
  108516716: theta defensin subunit C [K05230]
  108516722: neutrophil defensin 1 [K05230]
  108516723: theta defensin subunit A [K05230]
  DEFA6 (108520649): defensin-6-like [K05230]
  108524614: defensin-7 [K05230]
  108525723: neutrophil defensin 4 [K05230]
  TLR1 (108536763): LOW QUALITY PROTEIN: toll-like receptor 1 [K05398]
  TAP1 (108512976): antigen peptide transporter 1 [K05653; EC 7.4.2.14]
  TAP2 (108512981): antigen peptide transporter 2 [K05654; EC 7.4.2.14]
  ACTG1 (108534125): actin, cytoplasmic 2 [K05692]
  108538232: LOW QUALITY PROTEIN: actin-like [K05692]
  ACTB (108538237): actin, cytoplasmic 1 [K05692]
  ITGB1 (108529400): integrin beta-1 [K05719]
  108516810: tyrosine-protein kinase SYK-like [K05855; EC 2.7.10.2]
  SYK (108538610): tyrosine-protein kinase SYK [K05855; EC 2.7.10.2]
  CD36 (108534867): platelet glycoprotein 4 [K06259]
  ITGAM (108528119): integrin alpha-M isoform X1 [K06461]
  108542585: LOW QUALITY PROTEIN: low affinity immunoglobulin gamma Fc region receptor III-like [K06463]
  ITGB2 (108539787): LOW QUALITY PROTEIN: integrin beta-2 [K06464]
  FCGR2A (108542586): low affinity immunoglobulin gamma Fc region receptor II-a isoform X1 [K06472]
  ITGA2 (108522903): integrin alpha-2 [K06481]
  ITGA5 (108514611): integrin alpha-5 [K06484]
  ITGAV (108535417): integrin alpha-V isoform X1 [K06487]
  ITGB3 (108536294): integrin beta-3 isoform X1 [K06493]
  CD63 (108516031): CD63 antigen [K06497]
  FCGR1A (108538696): high affinity immunoglobulin gamma Fc receptor I isoform X1 [K06498]
  FCAR (108541270): immunoglobulin alpha Fc receptor [K06513]
  LAMP1 (108521829): lysosome-associated membrane glycoprotein 1 [K06528]
  LAMP2 (108522825): LOW QUALITY PROTEIN: lysosome-associated membrane glycoprotein 2 [K06528]
  MSR1 (108526456): macrophage scavenger receptor types I and II isoform X1 [K06558]
  PLA2R1 (108527698): secretory phospholipase A2 receptor isoform X1 [K06560]
  MRC1 (108527752): macrophage mannose receptor 1 [K06560]
  MRC2 (108536289): C-type mannose receptor 2 isoform X1 [K06560]
  108534530: CD209 antigen isoform X1 [K06563]
  108534603: CD209 antigen-like protein 2 isoform X1 [K06563]
  ITGB5 (108517420): integrin beta-5 [K06588]
  108522562: popy class I histocompatibility antigen, alpha chain E isoform X1 [K06751]
  108525667: HLA class I histocompatibility antigen, B-38 alpha chain isoform X1 [K06751]
  108528429: mamu class I histocompatibility antigen, alpha chain F [K06751]
  108528432: saoe class I histocompatibility antigen, C alpha chain-like isoform X1 [K06751]
  108528436: HLA class I histocompatibility antigen, A-11 alpha chain isoform X1 [K06751]
  108543093: class I histocompatibility antigen, Gogo-B*0101 alpha chain-like [K06751]
  108543097: class I histocompatibility antigen, Gogo-B*0101 alpha chain-like isoform X1 [K06751]
  108512973: HLA class II histocompatibility antigen, DM beta chain isoform X1 [K06752]
  108512974: HLA class II histocompatibility antigen, DM alpha chain isoform X1 [K06752]
  108512982: HLA class II histocompatibility antigen, DO beta chain [K06752]
  108512983: HLA class II histocompatibility antigen, DQ beta 1 chain [K06752]
  108512984: HLA class II histocompatibility antigen, DQ alpha 1 chain [K06752]
  108512985: HLA class II histocompatibility antigen, DO alpha chain isoform X1 [K06752]
  108519881: mamu class II histocompatibility antigen, DR alpha chain [K06752]
  108519884: HLA class II histocompatibility antigen, DRB1-13 beta chain isoform X1 [K06752]
  108519885: HLA class II histocompatibility antigen, DR beta 5 chain [K06752]
  108540290: HLA class II histocompatibility antigen, DP beta 1 chain-like [K06752]
  108540291: HLA class II histocompatibility antigen, DP beta 1 chain [K06752]
  108540294: HLA class II histocompatibility antigen, DP alpha 1 chain [K06752]
  108511997: immunoglobulin heavy chain [K06856]
  108512001: immunoglobulin heavy chain [K06856]
  108519975: immunoglobulin heavy chain [K06856]
  108519976: immunoglobulin heavy chain [K06856]
  108519983: immunoglobulin heavy chain [K06856]
  108519992: immunoglobulin heavy chain [K06856]
  108520828: immunoglobulin heavy chain [K06856]
  108522153: immunoglobulin heavy chain [K06856]
  108524775: immunoglobulin heavy chain [K06856]
  SEC61G (108522042): protein transport protein Sec61 subunit gamma [K07342]
  108518420: tubulin alpha-4A chain-like [K07374]
  108525461: tubulin alpha-1A chain-like [K07374]
  108525726: tubulin alpha-1 chain [K07374]
  TUBAL3 (108529896): tubulin alpha chain-like 3 [K07374]
  TUBA8 (108541714): tubulin alpha-8 chain [K07374]
  TUBB6 (108515747): tubulin beta-6 chain isoform X1 [K07375]
  108520633: tubulin beta-7 chain [K07375]
  TUBB (108522550): tubulin beta chain [K07375]
  108524752: LOW QUALITY PROTEIN: tubulin beta-8 chain-like [K07375]
  TUBB3 (108529080): LOW QUALITY PROTEIN: tubulin beta-3 chain [K07375]
  108532059: tubulin beta-4B chain-like [K07375]
  TUBB4A (108534562): tubulin beta-4A chain [K07375]
  TUBB1 (108541619): tubulin beta-1 chain [K07375]
  TUBB4B (108542832): LOW QUALITY PROTEIN: tubulin beta-4B chain [K07375]
  RAC2 (108512764): ras-related C3 botulinum toxin substrate 2 [K07860]
  RAB27A (108535438): Ras-related protein Rab-27A [K07885]
  RAB27B (108514099): ras-related protein Rab-27B [K07886]
  RAB5A (108521254): ras-related protein Rab-5A [K07887]
  RAB5B (108516054): ras-related protein Rab-5B [K07888]
  RAB5C (108518346): ras-related protein Rab-5C [K07889]
  RAB7A (108537507): ras-related protein Rab-7a [K07897; EC 3.6.5.2]
  RAB7B (108535156): ras-related protein Rab-7b [K07898]
  CYBA (108520444): cytochrome b-245, alpha polypeptide [K08009]
  NCF2 (108512725): neutrophil cytosol factor 2 [K08010]
  NCF1 (108513939): LOW QUALITY PROTEIN: neutrophil cytosol factor 1 [K08011]
  NCF4 (108518478): neutrophil cytosol factor 4 [K08012]
  CANX (108523361): calnexin [K08054]
  108531812: calreticulin [K08057]
  CALR (108544097): calreticulin [K08057]
  PIK3R4 (108522247): phosphoinositide 3-kinase regulatory subunit 4 [K08333; EC 2.7.11.1]
  BECN2 (108512516): beclin-2 [K08334]
  BECN1 (108526772): beclin-1 isoform X1 [K08334]
  ATG12 (108540013): LOW QUALITY PROTEIN: ubiquitin-like protein ATG12 [K08336]
  ATG7 (108519325): ubiquitin-like modifier-activating enzyme ATG7 [K08337]
  ATG5 (108533692): autophagy protein 5 isoform X1 [K08339]
  GABARAP (108514304): gamma-aminobutyric acid receptor-associated protein isoform X1 [K08341]
  108517211: gamma-aminobutyric acid receptor-associated protein-like 3 [K08341]
  GABARAPL2 (108527415): gamma-aminobutyric acid receptor-associated protein-like 2 [K08341]
  GABARAPL1 (108542138): gamma-aminobutyric acid receptor-associated protein-like 1 [K08341]
  108545090: gamma-aminobutyric acid receptor-associated protein [K08341]
  ATG4B (108528709): cysteine protease ATG4B isoform X1 [K08342; EC 3.4.22.-]
  ATG4C (108532903): LOW QUALITY PROTEIN: cysteine protease ATG4C [K08342; EC 3.4.22.-]
  ATG4A (108534855): cysteine protease ATG4A [K08342; EC 3.4.22.-]
  ATG4D (108539978): cysteine protease ATG4D isoform X1 [K08342; EC 3.4.22.-]
  ATG3 (108519505): ubiquitin-like-conjugating enzyme ATG3 isoform X1 [K08343]
  STX7 (108534301): syntaxin-7 isoform X1 [K08488]
  STX18 (108523806): syntaxin-18 [K08492]
  SNAP23 (108520987): synaptosomal-associated protein 23 [K08508]
  VAMP7 (108530578): vesicle-associated membrane protein 7 [K08515]
  SEC22B (108523527): vesicle-trafficking protein SEC22b [K08517]
  OLR1 (108542152): oxidised low-density lipoprotein receptor 1 [K08763]
  SEC61B (108512463): protein transport protein Sec61 subunit beta [K09481]
  COLEC12 (108530566): collectin sub-family member 12 [K10062]
  SFTPD (108518086): pulmonary surfactant-associated protein D [K10068]
  CLEC7A (108517053): C-type lectin domain family 7 member A isoform X1 [K10074]
  M6PR (108543676): cation-dependent mannose-6-phosphate receptor [K10089]
  108513122: ficolin [K10104]
  FCN2 (108513140): ficolin [K10104]
  FCN3 (108518197): ficolin [K10104]
  TLR2 (108529041): toll-like receptor 2 [K10159]
  TLR4 (108530054): toll-like receptor 4 isoform X1 [K10160]
  TLR6 (108536762): toll-like receptor 6 [K10169]
  DYNC1H1 (108542300): cytoplasmic dynein 1 heavy chain 1 [K10413]
  DYNC2H1 (108514061): LOW QUALITY PROTEIN: cytoplasmic dynein 2 heavy chain 1 [K10414]
  DYNC1I1 (108513533): cytoplasmic dynein 1 intermediate chain 1 isoform X1 [K10415]
  DYNC1I2 (108522267): cytoplasmic dynein 1 intermediate chain 2 isoform X1 [K10415]
  DYNC1LI2 (108520749): cytoplasmic dynein 1 light intermediate chain 2 [K10416]
  DYNC1LI1 (108539185): cytoplasmic dynein 1 light intermediate chain 1 [K10416]
  DYNC2LI1 (108522510): cytoplasmic dynein 2 light intermediate chain 1 [K10417]
  108515294: dynein light chain 1, cytoplasmic-like [K10418]
  108520632: dynein light chain 1, cytoplasmic-like [K10418]
  DYNLL2 (108521653): dynein light chain 2, cytoplasmic [K10418]
  DYNLL1 (108529657): dynein light chain 1, cytoplasmic [K10418]
  DYNLRB1 (108533783): dynein light chain roadblock-type 1 [K10419]
  DYNLRB2 (108535009): dynein light chain roadblock-type 2 isoform X1 [K10419]
  DYNLT3 (108520428): dynein light chain Tctex-type 3 [K10420]
  DYNLT1 (108540541): dynein light chain Tctex-type 1 [K10420]
  DCTN2 (108519684): dynactin subunit 2 isoform X1 [K10424]
  DCTN3 (108542163): dynactin subunit 3 isoform X1 [K10425]
  108514206: dynactin subunit 4 [K10426]
  DCTN4 (108532078): LOW QUALITY PROTEIN: dynactin subunit 4 [K10426]
  DCTN5 (108538851): dynactin subunit 5 [K10427]
  108517728: LOW QUALITY PROTEIN: dynactin subunit 6-like [K10428]
  DCTN6 (108518591): dynactin subunit 6 [K10428]
  MAP1LC3C (108512512): microtubule-associated proteins 1A/1B light chain 3C [K10435]
  MAP1LC3B (108520768): microtubule-associated proteins 1A/1B light chain 3B [K10435]
  MAP1LC3A (108533773): microtubule-associated proteins 1A/1B light chain 3A [K10435]
  MPO (108521655): myeloperoxidase isoform X1 [K10789; EC 1.11.2.2]
  108519219: LOW QUALITY PROTEIN: protein transport protein Sec61 subunit alpha-like [K10956]
  SEC61A1 (108537478): LOW QUALITY PROTEIN: protein transport protein Sec61 subunit alpha [K10956]
  SEC61A2 (108538528): protein transport protein Sec61 subunit alpha isoform X1 [K10956]
  ANPEP (108521413): aminopeptidase N [K11140; EC 3.4.11.2]
  HGS (108534113): hepatocyte growth factor-regulated tyrosine kinase substrate isoform X1 [K12182]
  EEA1 (108527188): LOW QUALITY PROTEIN: early endosome antigen 1 [K12478]
  FCGR2B (108542588): LOW QUALITY PROTEIN: low affinity immunoglobulin gamma Fc region receptor II-b [K12560]
  NOS1 (108539288): LOW QUALITY PROTEIN: nitric oxide synthase, brain [K13240; EC 1.14.13.39]
  STX4 (108529827): syntaxin-4 isoform X1 [K13502]
  VAMP2 (108514377): vesicle-associated membrane protein 2 isoform X1 [K13504]
  VAMP3 (108517944): vesicle-associated membrane protein 3 isoform X1 [K13505]
  STX12 (108518206): syntaxin-12 isoform X1 [K13813]
  CORO1A (108523678): coronin-1A [K13882]
  RILP (108525554): Rab-interacting lysosomal protein [K13883]
  MARCO (108542120): macrophage receptor with collagenous structure [K13884]
  SCARB1 (108540546): scavenger receptor class B member 1 isoform X1 [K13885]
  LYZ (108543541): lysozyme C [K13915; EC 3.2.1.17]
  ALB (108523438): LOW QUALITY PROTEIN: serum albumin [K16141]
  ACTR1A (108515089): alpha-centractin [K16575]
  ACTR1B (108529479): beta-centractin [K16575]
  ACTR10 (108529707): LOW QUALITY PROTEIN: actin-related protein 10 [K16576]
  THBS1 (108526966): thrombospondin-1 [K16857]
  LTF (108517630): lactotransferrin [K17283; EC 3.4.21.-]
  ATG16L1 (108520100): autophagy-related protein 16-1 isoform X1 [K17890]
  RUBCN (108524421): run domain Beclin-1-interacting and cysteine-rich domain-containing protein isoform X1 [K19330]
  108543837: Rab5 GDP/GTP exchange factor [K20131]
  RABGEF1 (108543840): LOW QUALITY PROTEIN: rab5 GDP/GTP exchange factor [K20131]
  OSBPL2 (108535272): oxysterol-binding protein-related protein 1/2 [K20174]
  OSBPL1A (108536914): oxysterol-binding protein-related protein 1/2 [K20174]
  VPS11 (108528636): LOW QUALITY PROTEIN: vacuolar protein sorting-associated protein 11 homolog [K20179]
  VPS16 (108529993): vacuolar protein sorting-associated protein 16 homolog isoform X1 [K20180]
  VPS18 (108544354): vacuolar protein sorting-associated protein 18 homolog [K20181]
  VPS33A (108541034): vacuolar protein sorting-associated protein 33A isoform X1 [K20182]
  VPS39 (108521634): vam6/Vps39-like protein isoform X1 [K20183]
  VPS41 (108526570): vacuolar protein sorting-associated protein 41 homolog isoform X1 [K20184]
  MON1A (108526974): vacuolar fusion protein MON1 homolog A isoform X1 [K20195]
  MON1B (108527406): LOW QUALITY PROTEIN: vacuolar fusion protein MON1 homolog B [K20195]
  ATG16L2 (108543745): autophagy-related protein 16-2 isoform X1 [K20868]
  LCN2 (108512808): lipocalin 2 [K21129]
  UVRAG (108527393): UV radiation resistance-associated gene protein [K21249]
  CYBB (108522897): NADPH oxidase 2 [K21421; EC 1.-.-.-]
  HVCN1 (108512336): voltage-gated hydrogen channel 1 isoform X1 [K22644]
  108522812: dynamin-2-like [K23484; EC 3.6.5.5]
  DNM2 (108522813): dynamin-2 isoform X1 [K23484; EC 3.6.5.5]
  AZU1 (108537901): azurocidin [K24665]
  BPI (108519851): bactericidal permeability-increasing protein [K25374]
  TIMD4 (108516772): T-cell immunoglobulin and mucin domain-containing protein 4 [K26936]
  108522687: vacuolar fusion protein CCZ1, animal type [K27045]
  GAPVD1 (108531352): GTPase-activating protein and VPS9 domain-containing protein 1 [K27566]

The pathway described above: Phagosome - Rhinopithecus bieti (black snub-nosed monkey)
KEGG pathway rbb04145
Class: Cellular Processes > Transport and catabolism
